Organism: Fermentimonas caenicola. Proteins placed by automatic annotation (unreviewed entries).

Sub-pathway: L-homocysteine from S-adenosyl-L-homocysteine
Step 1 of 1: adenosylhomocysteinase (EC 3.13.2.1). Genes: ahcY (ING2E5B_0943, A0A098BYF7)
  S-adenosyl-L-homocysteine + H2O = L-homocysteine + adenosine [RHEA:21708]

Pathway: L-homocysteine biosynthesis (amino-acid biosynthesis) in Fermentimonas caenicola.
